Aminoacyl-tRNA synthetases in Parviterribacteraceae bacterium J379

Genome GCA_024666565.1 (Actinomycetota); 21 of 26 orthologous groups present.

- AlaS, Alanyl-tRNA synthetase (COG0013; EC 6.1.1.7): LRS13_18495 (UUY06335.1, 101 aa)
- ArgS, Arginyl-tRNA synthetase (COG0018; EC 6.1.1.19): LRS13_13415 (UUY01722.1, 553 aa)
- AspS, Aspartyl-tRNA synthetase (COG0173; EC 6.1.1.12): LRS13_18530 (UUY02667.1, 587 aa)
- CysS, Cysteinyl-tRNA synthetase (COG0215; EC 6.1.1.16): LRS13_22175 (UUY03346.1, 455 aa)
- GatA, Asp-tRNAAsn/Glu-tRNAGln amidotransferase A subunit or related amidase (COG0154; EC 6.3.5.7): LRS13_02125 (UUY04352.1, 480 aa), LRS13_02950 (UUY04510.1, 572 aa), LRS13_06640 (UUY06274.1, 86 aa), LRS13_10960 (UUY06004.1, 485 aa), LRS13_12420 (UUY01539.1, 462 aa), LRS13_12515 (UUY01558.1, 497 aa), LRS13_16095 (UUY02228.1, 579 aa), LRS13_16305 (UUY02267.1, 473 aa), LRS13_18870 (UUY02728.1, 1010 aa), LRS13_19470 (UUY02844.1, 400 aa)
- GatB, Asp-tRNAAsn/Glu-tRNAGln amidotransferase B subunit (COG0064): LRS13_16310 (UUY02268.1, 477 aa)
- GatC, Asp-tRNAAsn/Glu-tRNAGln amidotransferase C subunit (COG0721): LRS13_16300 (UUY02266.1, 95 aa)
- GRS1, Glycyl-tRNA synthetase (COG0423; EC 6.1.1.14): LRS13_09900 (UUY05808.1, 457 aa)
- HisS, Histidyl-tRNA synthetase (COG0124; EC 6.1.1.21): LRS13_09405 (UUY05716.1, 421 aa), LRS13_09410 (UUY05717.1, 401 aa), LRS13_16655 (UUY02328.1, 320 aa)
- IleS, Isoleucyl-tRNA synthetase (COG0060; EC 6.1.1.5): LRS13_02465 (UUY04415.1, 1039 aa)
- LeuS, Leucyl-tRNA synthetase (COG0495; EC 6.1.1.4): LRS13_20090 (UUY02960.1, 815 aa)
- LysU, Lysyl-tRNA synthetase (class II) (COG1190; EC 6.1.1.6): LRS13_22465 (UUY03401.1, 478 aa)
- MetG, Methionyl-tRNA synthetase (COG0143; EC 6.1.1.10): LRS13_09990 (UUY05826.1, 504 aa)
- PheS, Phenylalanyl-tRNA synthetase alpha subunit (COG0016; EC 6.1.1.20): LRS13_16140 (UUY02237.1, 351 aa)
- PheT, Phenylalanyl-tRNA synthetase beta subunit (COG0072; EC 6.1.1.20): LRS13_16145 (UUY02238.1, 811 aa)
- ProS, Prolyl-tRNA synthetase (COG0442; EC 6.1.1.15): LRS13_16845 (UUY02360.1, 562 aa)
- SerS, Seryl-tRNA synthetase (COG0172; EC 6.1.1.11): LRS13_08120 (UUY05473.1, 419 aa)
- TrpS, Tryptophanyl-tRNA synthetase (COG0180; EC 6.1.1.2): LRS13_15175 (UUY02055.1, 334 aa)
- TyrS, Tyrosyl-tRNA synthetase (COG0162; EC 6.1.1.1): LRS13_16595 (UUY02321.1, 389 aa)
- ThrS, Threonyl-tRNA synthetase (COG0441; EC 6.1.1.3): LRS13_16110 (UUY02231.1, 640 aa)
- ValS, Valyl-tRNA synthetase (COG0525; EC 6.1.1.9): LRS13_20270 (UUY02991.1, 875 aa)
Not found in this genome: AsnS (COG0017), GlyS (COG0751), GlyQ (COG0752), LysS (COG1384), SepRS (COG2024)
